Pathway: Lipopolysaccharide biosynthesis - Aeromonas schubertii
KEGG pathway asr00540
Organism: Aeromonas schubertii (Prokaryotes > Bacteria > other Gammaproteobacteria > Aeromonas)
Projected from a reference pathway through KEGG orthologs, so not all of it need apply to this organism.
Only part of this genome's gene assignments is listed here.
Class: Metabolism > Glycan biosynthesis and metabolism

[KDO2-lipid A biosynthesis, Raetz pathway, LpxL-LpxM type (module M00060, complete in this genome)]
1. UDP-N-acetyl-alpha-D-glucosamine => UDP-3-O-(3-hydroxytetradecanoyl)-N-acetylglucosamine. (3R)-3-Hydroxytetradecanoyl-[acyl-carrier protein] + UDP-N-acetyl-alpha-D-glucosamine <=> Acyl-carrier protein + UDP-3-O-(3-hydroxytetradecanoyl)-N-acetylglucosamine (R04567, EC 2.3.1.129). Catalysed by UDP-N-acetylglucosamine acyltransferase: lpxA (WL1483_1702).
2. UDP-3-O-(3-hydroxytetradecanoyl)-N-acetylglucosamine => UDP-3-O-(3-hydroxytetradecanoyl)-D-glucosamine. UDP-3-O-(3-hydroxytetradecanoyl)-N-acetylglucosamine + H2O <=> UDP-3-O-(3-hydroxytetradecanoyl)-D-glucosamine + Acetate (R04587, EC 3.5.1.108). Catalysed by UDP-3-O-[3-hydroxymyristoyl] N-acetylglucosamine deacetylase: lpxC (WL1483_3346).
3. UDP-3-O-(3-hydroxytetradecanoyl)-D-glucosamine => UDP-2,3-bis(3-hydroxytetradecanoyl)glucosamine. UDP-3-O-(3-hydroxytetradecanoyl)-D-glucosamine + (3R)-3-Hydroxytetradecanoyl-[acyl-carrier protein] <=> UDP-2,3-bis(3-hydroxytetradecanoyl)glucosamine + Acyl-carrier protein (R04550, EC 2.3.1.191). Catalysed by UDP-3-O-[3-hydroxymyristoyl] glucosamine N-acyltransferase: lpxD (WL1483_677).
4. UDP-2,3-bis(3-hydroxytetradecanoyl)glucosamine => Lipid X. UDP-2,3-bis(3-hydroxytetradecanoyl)glucosamine + H2O <=> UMP + Lipid X (R04549, EC 3.6.1.54). Catalysed by UDP-2,3-diacylglucosamine hydrolase: lpxH (WL1483_756).
5. UDP-2,3-bis(3-hydroxytetradecanoyl)glucosamine + Lipid X => Lipid A disaccharide. UDP-2,3-bis(3-hydroxytetradecanoyl)glucosamine + Lipid X <=> UDP + Lipid A disaccharide (R04606, EC 2.4.1.182). Catalysed by lipid-A-disaccharide synthase: lpxB (WL1483_507).
6. Lipid A disaccharide => 2,3,2'3'-Tetrakis(3-hydroxytetradecanoyl)-D-glucosaminyl-1,6-beta-D-glucosamine 1,4'-bisphosphate. ATP + Lipid A disaccharide <=> ADP + 2,3,2'3'-Tetrakis(3-hydroxytetradecanoyl)-D-glucosaminyl-1,6-beta-D-glucosamine 1,4'-bisphosphate (R04657, EC 2.7.1.130). Catalysed by tetraacyldisaccharide 4'-kinase: lpxK (WL1483_2833).
7. 2,3,2'3'-Tetrakis(3-hydroxytetradecanoyl)-D-glucosaminyl-1,6-beta-D-glucosamine 1,4'-bisphosphate => 3-Deoxy-D-manno-octulosonyl-lipid IV(A). 2,3,2'3'-Tetrakis(3-hydroxytetradecanoyl)-D-glucosaminyl-1,6-beta-D-glucosamine 1,4'-bisphosphate + CMP-3-deoxy-D-manno-octulosonate <=> 3-Deoxy-D-manno-octulosonyl-lipid IV(A) + CMP (R04658, EC 2.4.99.12). Catalysed by 3-deoxy-D-manno-octulosonic-acid transferase: waaA (WL1483_3272).
8. 3-Deoxy-D-manno-octulosonyl-lipid IV(A) => KDO2-lipid IVA. 3-Deoxy-D-manno-octulosonyl-lipid IV(A) + CMP-3-deoxy-D-manno-octulosonate <=> KDO2-lipid IVA + CMP (R05074, EC 2.4.99.13). Catalysed by 3-deoxy-D-manno-octulosonic-acid transferase: waaA.
9. KDO2-lipid IVA => Lauroyl-KDO2-lipid IV(A). Dodecanoyl-[acyl-carrier protein] + KDO2-lipid IVA <=> Lauroyl-KDO2-lipid IV(A) + Acyl-carrier protein (R05146, EC 2.3.1.241). Catalysed by Kdo2-lipid IVA lauroyltransferase/acyltransferase: lpxL (WL1483_2801).
10. Lauroyl-KDO2-lipid IV(A) => KDO2-lipid A. Tetradecanoyl-[acp] + Lauroyl-KDO2-lipid IV(A) <=> KDO2-lipid A + Acyl-carrier protein (R05075, EC 2.3.1.243). Catalysed by lauroyl-Kdo2-lipid IVA myristoyltransferase: WL1483_1174, WL1483_3382.

[Further reactions]
* 1-Dephospho-KDO2-lipid A => 1-PEtN-KDO2-lipid A. Phosphatidylethanolamine + 1-Dephospho-KDO2-lipid A <=> Diacylglycerol + 1-PEtN-KDO2-lipid A (R12202, EC 2.7.8.43). Catalysed by lipid A ethanolaminephosphotransferase: eptA (WL1483_433).
* Undecaprenyl phosphate alpha-L-Ara4N + 2,3,2'3'-Tetrakis(3-hydroxytetradecanoyl)-D-glucosaminyl-1,6-beta-D-glucosamine 1,4'-bisphosphate => Lipid IIA. Undecaprenyl phosphate alpha-L-Ara4N + 2,3,2'3'-Tetrakis(3-hydroxytetradecanoyl)-D-glucosaminyl-1,6-beta-D-glucosamine 1,4'-bisphosphate <=> Lipid IIA + di-trans,poly-cis-Undecaprenyl phosphate (R09773, EC 2.4.2.43). Catalysed by 4-amino-4-deoxy-L-arabinose transferase: arnT (WL1483_1567).
* Undecaprenyl phosphate alpha-L-Ara4N + Lipid IVB => Lipid IIB. Undecaprenyl phosphate alpha-L-Ara4N + Lipid IVB <=> Lipid IIB + di-trans,poly-cis-Undecaprenyl phosphate (R12207, EC 2.4.2.43). Catalysed by 4-amino-4-deoxy-L-arabinose transferase: arnT.
* 3-Deoxy-D-manno-octulosonyl-lipid IV(A) => 4-O-Phospho-alpha-Kdo-(2->6)-lipid IVA. 3-Deoxy-D-manno-octulosonyl-lipid IV(A) + ATP <=> 4-O-Phospho-alpha-Kdo-(2->6)-lipid IVA + ADP (R09767, EC 2.7.1.166). Catalysed by 3-deoxy-D-manno-octulosonic acid kinase: kdkA (WL1483_2189).
* (9Z)-Hexadec-9-enoyl-KDO2-lipid IV(A) => Palmitoleoyl-myristoyl-KDO2-lipid A. Tetradecanoyl-[acp] + (9Z)-Hexadec-9-enoyl-KDO2-lipid IV(A) <=> Palmitoleoyl-myristoyl-KDO2-lipid A + Acyl-carrier protein (R12197, EC 2.3.1.243). Catalysed by lauroyl-Kdo2-lipid IVA myristoyltransferase: WL1483_1174, WL1483_3382.
* Undecaprenyl phosphate alpha-L-Ara4N + KDO2-lipid A => alpha-Kdo-(2->4)-alpha-Kdo-(2->6)-[4-P-L-Ara4N]-lipid A. KDO2-lipid A + Undecaprenyl phosphate alpha-L-Ara4N <=> alpha-Kdo-(2->4)-alpha-Kdo-(2->6)-[4-P-L-Ara4N]-lipid A + di-trans,poly-cis-Undecaprenyl phosphate (R09781, EC 2.4.2.43). Catalysed by 4-amino-4-deoxy-L-arabinose transferase: arnT.
* KDO2-lipid A => KDO2-lipid A 1-diphosphate. di-trans,poly-cis-Undecaprenyl diphosphate + KDO2-lipid A <=> di-trans,poly-cis-Undecaprenyl phosphate + KDO2-lipid A 1-diphosphate (R11186, EC 2.7.4.29). Catalysed by Kdo2-lipid A phosphotransferase: WL1483_3679.
* KDO2-lipid A => KDO2-lipid A 1-(2-aminoethyl diphosphate). Phosphatidylethanolamine + KDO2-lipid A <=> Diacylglycerol + KDO2-lipid A 1-(2-aminoethyl diphosphate) (R11555, EC 2.7.8.43). Catalysed by lipid A ethanolaminephosphotransferase: eptA.
* KDO2-lipid A 1-(2-aminoethyl diphosphate) => KDO2-lipid A 1,4'-bis(2-aminoethyl diphosphate). Phosphatidylethanolamine + KDO2-lipid A 1-(2-aminoethyl diphosphate) <=> Diacylglycerol + KDO2-lipid A 1,4'-bis(2-aminoethyl diphosphate) (R11557, EC 2.7.8.43). Catalysed by lipid A ethanolaminephosphotransferase: eptA.
* Octadecanoyl-[acyl-carrier protein] + H. pylori KDO2-lipid IVA <=> Stearoyl-KDO2-lipid IVA + Acyl-carrier protein (R12193, EC 2.3.1.-). Catalysed by Kdo2-lipid IVA lauroyltransferase/acyltransferase: lpxL.
* 3-Deoxy-D-manno-octulosonyl-lipid IV(A) + CMP-3-deoxy-D-manno-octulosonate <=> Di[3-deoxy-D-manno-octulosonyl]-lipid IV(A) + CMP (R06285, EC 2.4.99.13). Catalysed by 3-deoxy-D-manno-octulosonic-acid transferase: waaA.

[Other genes on the map]
* rfaF (WL1483_638): ADP-heptose-LPS heptosyltransferase II [K02843; EC 2.4.99.24]
* WL1483_427: polymerase [K02847; EC 2.4.99.26]

[Modules complete in this genome]
* KDO2-lipid A biosynthesis, Raetz pathway, LpxL-LpxM type (M00060)
